Nitrate reduction (assimilation) in Staphylococcus argensis

Class: Nitrogen metabolism. Proteins placed by automatic annotation (unreviewed entries).

Other members. Genes: CD039_08045 (A0A2K4FC57)
